Organism: Methyloligella halotolerans. Proteins placed by automatic annotation (unreviewed entries).

Sub-pathway: GMP from XMP (L-Gln route)
Step 1 of 1: GMP synthase (glutamine-hydrolyzing) (EC 6.3.5.2). Genes: guaA (A7A08_02647, A0A1E2RWC0)
  XMP + L-glutamine + ATP + H2O = GMP + L-glutamate + AMP + diphosphate + 2 H(+) [RHEA:11680]

Pathway: GMP biosynthesis (purine metabolism) in Methyloligella halotolerans.
